EMBL GEMs Actinomyces marimammalium DSM 15383, a genome-scale metabolic model of Actinomyces marimammalium DSM 15383: subsystems with one or two reactions
The model file names no subsystems; reactions are grouped by the subsystem or pathway that their identifiers have in BiGG, VMH, KEGG or MetaCyc, so a group may be only a fragment of its pathway.

1. Phosphoacetylglucosamine mutase, EC 5.4.2.3
   N-Acetyl-D-glucosamine 6-phosphate <=> N-Acetyl-D-glucosamine 1-phosphate  (cytosol)
   Genes: WP_075362116.1
Subsystem: Aminosugars metabolism

1. Acyl CoA dehydrogenase  2 methylbutnoyl CoA, EC 1.3.99.2
   O2 + 2 2-Methylbutanoyl-CoA => 2 H2O + 2 Trans-2-Methylbut-2-enoyl-CoA  (cytosol)
Subsystem: Lipids

1. Acetyl-CoA synthase (propionate), EC 6.2.1.17
   ATP + CoA + Propionate (n-C3:0) => AMP + Propanoyl-CoA + Diphosphate  (cytosol)
2. Propionyl-CoA carboxylase, EC 6.4.1.3
   ATP + Bicarbonate + Propanoyl-CoA => ADP + H+ + (S)-Methylmalonyl-CoA + Phosphate  (cytosol)
   Genes: WP_084543722.1
Subsystem: Propanoate metabolism

1. Pyruvate dehydrogenase (dihydrolipoamide dehydrogenase) reversible, EC 1.8.1.4
   NAD+ + Dihydrolipoamide => H+ + NADH + Lipoamide  (cytosol)
   Genes: WP_075360725.1
2. Oxoglutarate dehydrogenase (lipoamide), EC 1.2.4.2
   2-Oxoglutarate + H+ + Lipoamide <=> CO2 + S Succinyldihydrolipoamide  (cytosol)
Subsystem: TCA cycle

1. Aldehyde dehydrogenase (indole-3-acetaldehyde, NAD), EC 1.2.1.3
   H2O + NAD+ + Indole 3 acetaldehyde => 2 H+ + NADH + Indole 3 acetate  (cytosol)
2. Tryptophan transaminase, EC 2.6.1.27
   2-Oxoglutarate + L-Tryptophan <=> L-Glutamate + Indolepyruvate  (cytosol)
   Genes: WP_075360807.1 or WP_075360898.1
Subsystem: Tryptophan metabolism

1. Allantoin transport in via proton symport
   Allantoin [extracellular space] + H+ [extracellular space] <=> Allantoin [cytosol] + H+ [cytosol]
Subsystem: Purine metabolism

1. Anthranilate synthase 2, EC 4.1.3.27
   Chorismate + Ammonium => Anthranilate + H+ + H2O + Pyruvate  (cytosol)
Subsystem: Phenylalanine, tyrosine and tryptophan biosynthesis

1. Arabinose reductase, EC 1.1.1.2, 1.1.1.21
   L-Arabinose + H+ + NADPH <=> NADP+ + L Arabinitol  (cytosol)
   Genes: WP_075360929.1
Subsystem: Carbohydrates and related molecules

1. L-arginine transport via ABC system, EC 3.6.3.21
   ATP [cytosol] + H2O [cytosol] + L-Arginine [extracellular space] => ADP [cytosol] + L-Arginine [cytosol] + H+ [cytosol] + Phosphate [cytosol]
   Genes: WP_075361111.1 and WP_075361388.1 and WP_084543659.1
2. L-threonine transport via ABC system
   ATP [cytosol] + H2O [cytosol] + L-Threonine [extracellular space] => ADP [cytosol] + H+ [cytosol] + Phosphate [cytosol] + L-Threonine [cytosol]
Subsystem: ATP-driven transport

1. Arginase, EC 3.5.3.1
   L-Arginine + H2O => Ornithine + Urea  (cytosol)
Subsystem: Urea cycle/amino group metabolism

1. Benzoylsuccinyl-CoA thiolase
   CoA + 4 H+ + O-Succinylbenzoyl-CoA <=> Succinyl-CoA + Benzoyl-CoA  (cytosol)
2. Succinyl:benzoate CoA transferase
   4 H+ + Succinyl-CoA + Benzoate <=> Succinate + Benzoyl-CoA  (cytosol)
Subsystem: Aromatic Compound degradation

1. Adenylate kinase
   CMP + CTP <=> 2 CDP  (cytosol)
Subsystem: Nucleotides

1. Menaquinol oxidase  71 protons
   2 H+ [cytosol] + 0.5 O2 [cytosol] + Menaquinol 7 [cytosol] => H2O [cytosol] + 2 H+ [extracellular space] + Menaquinone 7 [cytosol]
2. NADH dehydrogenase  Menaquinone 7  no proton
   H+ + NADH + Menaquinone 7 => NAD+ + Menaquinol 7  (cytosol)
   Genes: WP_075361075.1 or WP_075361433.1
Subsystem: Membrane bioenergetics

1. CYTBD2
   2 H+ [cytosol] + Menaquinol 8 [cytosol] + 0.5 O2 [cytosol] => H2O [cytosol] + Menaquinone 8 [cytosol] + 2 H+ [extracellular space]
   Genes: WP_075361222.1 and WP_075361223.1 and WP_075361224.1 and WP_075361413.1
Subsystem: Redox Metabolism

1. Dihydroxyacetone kinase, EC 2.7.1.29
   ATP + Dihydroxyacetone => ADP + Dihydroxyacetone phosphate + H+  (cytosol)
   Genes: WP_075361962.1
Subsystem: Glycerolipid metabolism

1. Fatty acid  CoA ligase  tetradecanoate
   ATP + CoA + Tetradecanoate (n-C14:0) => AMP + Diphosphate + Tetradecanoyl-CoA (n-C14:0CoA)  (cytosol)
   Genes: WP_075361493.1
Subsystem: Fatty Acid Degradation

1. Menaquinone:FAD oxidoreductase
   FADH2 + Menaquinone 8 => FAD + Menaquinol 8  (cytosol)
   Genes: WP_075360972.1 and WP_075360973.1 and WP_075361754.1
2. NAD:FAD oxidoreductase
   FADH2 + 2 NAD+ + Ferredoxin (reduced form 4:2) <=> FAD + 2 NADH + Ferredoxin (oxidized form 4:2)  (cytosol)
   Genes: WP_075360972.1 and WP_075360973.1
Subsystem: Energy Metabolism

1. Fatty acid biosynthesis (n-C20:0)
   3 H+ + Malonyl-[acyl-carrier protein] + 2 NADPH + Octadecanoyl-ACP (n-C18:0ACP) => Acyl carrier protein + CO2 + H2O + 2 NADP+ + Eicosanoyl-ACP (n-C20:0)  (cytosol)
Subsystem: Fatty acid synthesis

1. D Fructose 1 phosphate D glyceraldehyde 3 phosphate lyase, EC 4.1.2.13
   D-Fructose 1-phosphate <=> Dihydroxyacetone phosphate + D-Glyceraldehyde  (cytosol)
   Genes: WP_075361231.1
Subsystem: Fructose and mannose metabolism

1. D glutamate transport in via proton symport
   H+ [extracellular space] + D-Glutamate [extracellular space] => D-Glutamate [cytosol] + H+ [cytosol]
Subsystem: DGLU transport

1. Glutamate dehydrogenase  NAD, EC 1.4.1.4
   L-Glutamate + H2O + NAD+ => 2-Oxoglutarate + H+ + NADH + Ammonium  (cytosol)
   Genes: WP_075362063.1
2. Glutamate dehydrogenase (NADP), EC 1.4.1.4
   L-Glutamate + H2O + NADP+ <=> 2-Oxoglutarate + H+ + NADPH + Ammonium  (cytosol)
   Genes: WP_075362063.1
Subsystem: Glutamate metabolism

1. Glycine C acetyltransferase  irreversible, EC 2.3.1.37
   L-2-Amino-3-oxobutanoate + CoA => Acetyl-CoA + Glycine  (cytosol)
   Genes: WP_075360834.1
2. Threonine aldolase, EC 4.1.2.5
   L-Threonine => Acetaldehyde + Glycine  (cytosol)
Subsystem: Glycine, serine, alanine, and threonine metabolism

1. Glutathione peridoxase, EC 1.11.1.9
   2 Reduced glutathione + Hydrogen peroxide => Oxidized glutathione + 2 H2O  (cytosol)
   Genes: WP_075361148.1
2. Glutathione hydralase (periplasmic), EC 3.4.19, 3.4.19.13
   Reduced glutathione + H2O => Cys-Gly + L-Glutamate  (cytosol)
Subsystem: Glutathione metabolism

1. HCO3 equilibration reaction, EC 4.2.1.1
   CO2 + H2O <=> H+ + Bicarbonate  (cytosol)
   Genes: none (spontaneous)
Subsystem: Butanoate metabolism

1. 2-hydroxyhepta-2,4-diene-1,7-dioate isomerase
   2-Hydroxyhepta-2-4-dienedioate <=> 2-Oxohept-3-ene-1,7-dioate  (cytosol)
   Genes: WP_075361603.1
Subsystem: Tyrosine metabolism

1. 2C-methyl-D-erythritol 2,4 cyclodiphosphate dehydratase
   2-C-methyl-D-erythritol 2,4-cyclodiphosphate + H+ + Ferredoxin (reduced form 4:2) => 1-hydroxy-2-methyl-2-(E)-butenyl 4-diphosphate + H2O + Ferredoxin (oxidized form 4:2)  (cytosol)
   Genes: WP_075361612.1
2. Phosphopantothenate-cysteine ligase, EC 6.3.2.5
   D-4'-Phosphopantothenate + CTP + L-Cysteine => N-((R)-4-Phosphopantothenoyl)-L-cysteine + CDP + H+ + Phosphate  (cytosol)
   Genes: WP_075361328.1
Subsystem: Vitamins and Cofactor Biosynthesis

1. Mannitol dehydrogenase (fructose), EC 1.1.1.67
   NAD+ + D-Mannitol => D-Fructose + H+ + NADH  (cytosol)
2. Mannitol dehydrogenase, EC 1.1.1.255
   NAD+ + D-Mannitol <=> H+ + D-Mannose + NADH  (cytosol)
Subsystem: Mannitol Metabolism

1. Nicotinate-mononucleotide adenylyltransferase, EC 6.3.5.1
   ATP + Deamino-NAD+ + L-Glutamine + H2O => AMP + L-Glutamate + H+ + NAD+ + Diphosphate  (cytosol)
   Genes: WP_075361147.1
Subsystem: NAD Metabolism

1. NAPRTase, EC 2.4.2.11
   H+ + Nicotinate + 5-Phospho-alpha-D-ribose 1-diphosphate => Nicotinate D-ribonucleotide + Diphosphate  (cytosol)
   Genes: WP_075361896.1
Subsystem: Nicotinate and nicotinamide metabolism

1. Nucleoside-triphosphatase (ATP), EC 3.6.4.9
   ATP + H2O => ADP + H+ + Phosphate  (cytosol)
   Genes: WP_075361013.1 or WP_075361371.1 or WP_075361746.1
2. ATP maintenance requirement, EC 3.6.1.15, 3.6.1.3, 3.6.1.5
   ATP + H2O => ADP + H+ + Phosphate  (cytosol)
   Genes: none (spontaneous)
Subsystem: Biomass and maintenance functions

1. Nitrite Reductase (Menaquinole-8, periplasm)
   3 Menaquinol 8 [cytosol] + 2 H+ [periplasm] + Nitrite [periplasm] => 3 Menaquinone 8 [cytosol] + 2 H2O [periplasm] + Ammonium [periplasm]
Subsystem: Nitrogen metabolism

1. PABB, EC 2.6.1.85
   Chorismate + Ammonium => 4-amino-4-deoxychorismate + H2O  (cytosol)
Subsystem: Folate biosynthesis

1. Polyphosphate kinase
   ATP + Diphosphate => ADP + Inorganic triphosphate  (cytosol)
   Genes: WP_075361176.1
2. Polyphosphate kinase
   ATP + Phosphate => ADP + Diphosphate  (cytosol)
   Genes: WP_075361176.1
Subsystem: Respiration

1. 4'-Phosphopantothenate:L-cysteine ligase, EC 6.3.2.5
   D-4'-Phosphopantothenate + ATP + L-Cysteine => N-((R)-4-Phosphopantothenoyl)-L-cysteine + AMP + H+ + Diphosphate  (cytosol)
   Genes: WP_075361328.1
Subsystem: CoA Biosynthesis

1. Phosphoribosylaminoimidazole synthetase, EC 6.3.3.1
   ATP + 2-(Formamido)-N1-(5-phospho-D-ribosyl)acetamidine => ADP + 5-amino-1-(5-phospho-D-ribosyl)imidazole + H+ + Phosphate  (cytosol)
   Genes: WP_075361955.1
2. Uricase, EC 1.7.3.3
   2 H2O + O2 + Urate => Allantoin + CO2 + Hydrogen peroxide  (cytosol)
Subsystem: Nucleotides and nucleic acids

1. Phosphoribosylpyrophosphate synthetase, EC 2.7.6.1
   ATP + Alpha-D-Ribose 5-phosphate <=> AMP + H+ + 5-Phospho-alpha-D-ribose 1-diphosphate  (cytosol)
   Genes: WP_075361161.1
Subsystem: Histidine metabolism

1. RBK Dr, EC 2.7.1.16, 2.7.1.47
   ATP + D-Ribulose => ADP + H+ + D-Ribulose 5-phosphate  (cytosol)
Subsystem: Pentose and glucuronate interconversions

1. SHCHCS
   Isochorismate + Succinic semialdehyde => 2-Succinyl-6-hydroxy-2,4-cyclohexadiene-1-carboxylate + Pyruvate  (cytosol)
   Genes: WP_075361800.1
Subsystem: Cofactor Metabolism

1. Succinyl-coA reductase (NADPH), EC 1.2.1.76
   H+ + NADPH + Succinyl-CoA <=> CoA + NADP+ + Succinic semialdehyde  (cytosol)
Subsystem: Oxidoreduction of electron transfer metabolites

1. Hydrogen peroxide reductase (thioredoxin), EC 1.11.1.16
   Hydrogen peroxide + Reduced thioredoxin => 2 H2O + Oxidized thioredoxin  (cytosol)
   Genes: (WP_075360808.1 and WP_075360969.1) or (WP_075360883.1 and WP_075360969.1)
Subsystem: Cofactor and Prosthetic Group Metabolism

1. TMDSf, EC 2.1.1.45
   DUMP + Reduced FMN + 5,10-Methylenetetrahydrofolate => DTMP + FMN + 5,6,7,8-Tetrahydrofolate  (cytosol)
Subsystem: Nucleotide interconversion

1. Thiaminase, EC 3.5.99.2
   H2O + Thiamin => 4-Amino-5-hydroxymethyl-2-methylpyrimidine + 4-Methyl-5-(2-hydroxyethyl)-thiazole + H+  (cytosol)
Subsystem: Thiamine metabolism